# C5-Branched dibasic acid metabolism - Myxococcus virescens
KEGG pathway mvh00660
Organism: Myxococcus virescens (Prokaryotes > Bacteria > Myxococcota > Myxococcus)
Derived from the reference map by orthology, which does not show that the pathway is active here.
Only part of this genome's gene assignments is listed here.
Class: Metabolism > Carbohydrate metabolism

## Reactions
* Itaconate <=> Itaconyl-CoA. ATP + Itaconate + CoA <=> ADP + Orthophosphate + Itaconyl-CoA (R02404, EC 6.2.1.5). Catalysed by succinyl-CoA synthetase alpha subunit: sucD (ACN6A1_18710); succinyl-CoA synthetase beta subunit: sucC (ACN6A1_18715).
* (3S)-Citramalyl-CoA <=> Pyruvate. (3S)-Citramalyl-CoA <=> Acetyl-CoA + Pyruvate (R00237, EC 4.1.3.25). Catalysed by (S)-citramalyl-CoA lyase: ACN6A1_16360.
